# Protein biosynthesis > cytosolic ribosome > small subunit (SSU) > SSU processome

Organism: Cyanidioschyzon merolae
Source: MapMan bin assignment (Mercator4 X4, Ensembl Plants 39)

Protein biosynthesis > cytosolic ribosome > small subunit (SSU) > SSU processome > Imp3 assembly factor (1):
- CYME_CMC010C (similar to U3 snoRNP component Imp3p)

Protein biosynthesis > cytosolic ribosome > small subunit (SSU) > SSU processome > Sof1 assembly factor (1):
- CYME_CMI132C (U3 snoRNP component Sof1p)

Protein biosynthesis > cytosolic ribosome > small subunit (SSU) > SSU processome > ENP1 assembly factor (1):
CYME_CMO109C

Protein biosynthesis > cytosolic ribosome > small subunit (SSU) > SSU processome > PWP2/UTP1 assembly factor (1):
CYME_CMS199C

Protein biosynthesis > cytosolic ribosome > small subunit (SSU) > SSU processome > UTP7 assembly factor (1):
CYME_CMF157C

Protein biosynthesis > cytosolic ribosome > small subunit (SSU) > SSU processome > UTP14 assembly factor (1):
CYME_CMI018C

Protein biosynthesis > cytosolic ribosome > small subunit (SSU) > SSU processome > UTP11 assembly factor (1):
- CYME_CMT211C (similar to U3 snoRNP component Utp11p)

Protein biosynthesis > cytosolic ribosome > small subunit (SSU) > SSU processome > SWA1 assembly factor (1):
- CMQ382C

Protein biosynthesis > cytosolic ribosome > small subunit (SSU) > SSU processome > pre-40S subunit nuclear export (1):
- CYME_CMF059C (hypothetical protein, conserved)

Identifier: 17.1.2.2
Parent bin: Protein biosynthesis > cytosolic ribosome > small subunit (SSU)
Child terms with annotated genes: Protein biosynthesis > cytosolic ribosome > small subunit (SSU) > SSU processome > Imp3 assembly factor (1); Protein biosynthesis > cytosolic ribosome > small subunit (SSU) > SSU processome > Sof1 assembly factor (1); Protein biosynthesis > cytosolic ribosome > small subunit (SSU) > SSU processome > ENP1 assembly factor (1); Protein biosynthesis > cytosolic ribosome > small subunit (SSU) > SSU processome > PWP2/UTP1 assembly factor (1); Protein biosynthesis > cytosolic ribosome > small subunit (SSU) > SSU processome > UTP7 assembly factor (1); Protein biosynthesis > cytosolic ribosome > small subunit (SSU) > SSU processome > UTP14 assembly factor (1); Protein biosynthesis > cytosolic ribosome > small subunit (SSU) > SSU processome > UTP11 assembly factor (1); Protein biosynthesis > cytosolic ribosome > small subunit (SSU) > SSU processome > SWA1 assembly factor (1); Protein biosynthesis > cytosolic ribosome > small subunit (SSU) > SSU processome > pre-40S subunit nuclear export (1)
